# Glycosphingolipid biosynthesis - ganglio series - Falco rusticolus (gyrfalcon)
KEGG pathway frs00604
Organism: Falco rusticolus (gyrfalcon) (Eukaryotes > Animals > Birds > Falconiformes)
Projected from a reference pathway through KEGG orthologs, so not all of it need apply to this organism.
Only part of this genome's gene assignments is listed here.
Class: Metabolism > Glycan biosynthesis and metabolism

Glycosphingolipid biosynthesis, ganglio series, LacCer => GT3 (module M00069, complete in this genome)
Step 1: Lactosylceramide => GM3. CMP-N-acetylneuraminate + Lactosylceramide <=> CMP + GM3 (R05937, EC 2.4.3.9). Catalysed by lactosylceramide alpha-2,3-sialyltransferase (sialyltransferase 9): ST3GAL5 (119147719).
Step 2: GM3 => GD3. CMP-N-acetylneuraminate + GM3 <=> CMP + GD3 (R05940, EC 2.4.3.8). Catalysed by alpha-N-acetylneuraminate alpha-2,8-sialyltransferase (sialyltransferase 8A): ST8SIA1 (119148691).
Step 3: GD3 => GT3. CMP-N-acetylneuraminate + GD3 <=> CMP + GT3 (R05947, EC 2.4.3.8). Catalysed by alpha-N-acetyl-neuraminate alpha-2,8-sialyltransferase (sialyltransferase 8E): ST8SIA5 (119141909); alpha-N-acetylneuraminate alpha-2,8-sialyltransferase (sialyltransferase 8A): ST8SIA1.

Further reactions
Asialo-GM1 => GM1b. CMP-N-acetylneuraminate + Asialo-GM1 <=> CMP + GM1b (R05957, EC 2.4.3.2). Catalysed by beta-galactoside alpha-2,3-sialyltransferase (sialyltransferase 4B): ST3GAL2 (119157932).
GM1b => GD1c. CMP-N-acetylneuraminate + GM1b <=> CMP + GD1c (R05958). Catalysed by alpha-N-acetyl-neuraminate alpha-2,8-sialyltransferase (sialyltransferase 8E): ST8SIA5.
GM1b => GD1a. CMP-N-acetylneuraminate + GM1b <=> CMP + GD1a (R05959, EC 2.4.3.7). Catalysed by N-acetylgalactosaminide alpha-2,6-sialyltransferase (sialyltransferase 7D): ST6GALNAC4 (119153422); N-acetylgalactosaminide alpha-2,6-sialyltransferase (sialyltransferase 7E): ST6GALNAC5 (119155615).
GM1 => GD1a. CMP-N-acetylneuraminate + GM1 <=> CMP + GD1a (R05942, EC 2.4.3.2). Catalysed by beta-galactoside alpha-2,3-sialyltransferase (sialyltransferase 4B): ST3GAL2.
GD1a => GT1a. CMP-N-acetylneuraminate + GD1a <=> CMP + GT1a (R05943, EC 2.4.3.-). Catalysed by alpha-N-acetyl-neuraminate alpha-2,8-sialyltransferase (sialyltransferase 8E): ST8SIA5.
GM1 => GM2. GM1 + H2O <=> GM2 + D-Galactose (R06010, EC 3.2.1.23). Catalysed by beta-galactosidase: GLB1 (119146745).
GD1b => GT1b. CMP-N-acetylneuraminate + GD1b <=> CMP + GT1b (R05949, EC 2.4.3.2). Catalysed by beta-galactoside alpha-2,3-sialyltransferase (sialyltransferase 4B): ST3GAL2.
GT1b => GQ1b. CMP-N-acetylneuraminate + GT1b <=> CMP + GQ1b (R05950, EC 2.4.99.-). Catalysed by alpha-N-acetyl-neuraminate alpha-2,8-sialyltransferase (sialyltransferase 8E): ST8SIA5.

Modules complete in this genome
Glycosphingolipid biosynthesis, ganglio series, LacCer => GT3 (M00069)
